Organism: Kitasatospora cheerisanensis KCTC 2395. Proteins placed by automatic annotation (unreviewed entries).

Sub-pathway: formate from pyruvate
Step 1 of 1: formate C-acetyltransferase (EC 2.3.1.54). Genes: KCH_28830 (A0A066YVQ6)
  formate + acetyl-CoA = pyruvate + CoA [RHEA:11844]

Pathway: pyruvate fermentation (fermentation) in Kitasatospora cheerisanensis KCTC 2395.
